Phosphatidylglycerol biosynthesis in Kluyveromyces lactis NRRL Y-1140

Class: Phospholipid metabolism. Proteins placed by automatic annotation (unreviewed entries).

Sub-pathway: phosphatidylglycerol from CDP-diacylglycerol
Step 1 of 2: CDP-diacylglycerol--glycerol-3-phosphate 1-phosphatidyltransferase (EC 2.7.8.5). Genes: KLLA0_A08580g (Q6CXG2)
  a CDP-1,2-diacyl-sn-glycerol + sn-glycerol 3-phosphate = a 1,2-diacyl-sn-glycero-3-phospho-(1'-sn-glycero-3'-phosphate) + CMP + H(+) [RHEA:12593]
